Pathway: Alanine, aspartate and glutamate metabolism - Brevundimonas staleyi
KEGG pathway bsta00250
Organism: Brevundimonas staleyi (Prokaryotes > Bacteria > Alphaproteobacteria > Brevundimonas)
The steps and any description are KEGG's general ones. This genome's genes are matched to them by orthology.
Class: Metabolism > Amino acid metabolism

## Reactions
Succinate semialdehyde => Succinate. Succinate semialdehyde + NAD+ + H2O <=> Succinate + NADH + H+ (R00713, EC 1.2.1.16). Catalysed by succinate-semialdehyde dehydrogenase / glutarate-semialdehyde dehydrogenase: ACETK8_00425.
Succinate semialdehyde => Succinate. Succinate semialdehyde + NADP+ + H2O <=> Succinate + NADPH + H+ (R00714, EC 1.2.1.16, 1.2.1.79). Catalysed by succinate-semialdehyde dehydrogenase / glutarate-semialdehyde dehydrogenase: ACETK8_00425.
L-Glutamate <=> Ammonia + 2-Oxoglutarate. L-Glutamate + NAD+ + H2O <=> 2-Oxoglutarate + Ammonia + NADH + H+ (R00243, EC 1.4.1.2). Catalysed by glutamate dehydrogenase: ACETK8_02125.
L-Glutamate <=> Ammonia + 2-Oxoglutarate. L-Glutamate + NADP+ + H2O <=> 2-Oxoglutarate + Ammonia + NADPH + H+ (R00248, EC 1.4.1.13). Catalysed by glutamate synthase (NADPH) large chain: gltB (ACETK8_17895); glutamate synthase (NADPH) small chain: ACETK8_17890.
L-Glutamine + 2-Oxoglutarate => L-Glutamate. 2 L-Glutamate + NADP+ <=> L-Glutamine + 2-Oxoglutarate + NADPH + H+ (R00114, EC 1.4.1.13). Catalysed by glutamate synthase (NADPH) large chain: gltB; glutamate synthase (NADPH) small chain: ACETK8_17890.
L-Glutamate => L-Glutamine. ATP + L-Glutamate + Ammonia <=> ADP + Orthophosphate + L-Glutamine (R00253, EC 6.3.1.2). Catalysed by glutamine synthetase: glnA (ACETK8_10215).
L-Glutamine => Ammonia + L-Glutamate. L-Glutamine + H2O <=> L-Glutamate + Ammonia (R00256, EC 3.5.1.2, 6.3.5.5). Catalysed by carbamoyl-phosphate synthase large subunit: carB (ACETK8_18340); carbamoyl-phosphate synthase small subunit: carA (ACETK8_18325); phosphoribosylformylglycinamidine synthase subunit PurQ / glutaminase: purQ (ACETK8_16860).
L-Glutamine => Carbamoyl phosphate. 2 ATP + L-Glutamine + HCO3- + H2O <=> 2 ADP + Orthophosphate + L-Glutamate + Carbamoyl phosphate (R00575, EC 6.3.5.5). Catalysed by carbamoyl-phosphate synthase large subunit: carB; carbamoyl-phosphate synthase small subunit: carA.
L-Glutamine => D-Glucosamine 6-phosphate. L-Glutamine + D-Fructose 6-phosphate <=> L-Glutamate + D-Glucosamine 6-phosphate (R00768, EC 2.6.1.16). Catalysed by glutamine---fructose-6-phosphate transaminase (isomerizing): glmS (ACETK8_01890).
L-Glutamine => 5-Phosphoribosylamine. 5-Phosphoribosylamine + Diphosphate + L-Glutamate <=> L-Glutamine + 5-Phospho-alpha-D-ribose 1-diphosphate + H2O (R01072, EC 2.4.2.14). Catalysed by amidophosphoribosyltransferase: purF (ACETK8_12055).
(S)-1-Pyrroline-5-carboxylate <=> L-Glutamate. (S)-1-Pyrroline-5-carboxylate + NAD+ + 2 H2O <=> L-Glutamate + NADH + H+ (R00707, EC 1.2.1.88). Catalysed by RHH-type transcriptional regulator, proline utilization regulon repressor / proline dehydrogenase / delta 1-pyrroline-5-carboxylate dehydrogenase: putA (ACETK8_04295).
(S)-1-Pyrroline-5-carboxylate <=> L-Glutamate. (S)-1-Pyrroline-5-carboxylate + NADP+ + 2 H2O <=> L-Glutamate + NADPH + H+ (R00708, EC 1.2.1.88). Catalysed by RHH-type transcriptional regulator, proline utilization regulon repressor / proline dehydrogenase / delta 1-pyrroline-5-carboxylate dehydrogenase: putA.
Pyruvate => L-Alanine. L-Alanine + NAD+ + H2O <=> Pyruvate + Ammonia + NADH + H+ (R00396, EC 1.4.1.1). Catalysed by alanine dehydrogenase: ald (ACETK8_00445).
L-Aspartate <=> Oxaloacetate. L-Aspartate + 2-Oxoglutarate <=> Oxaloacetate + L-Glutamate (R00355, EC 2.6.1.1). Catalysed by aspartate aminotransferase: ACETK8_07420.
L-Aspartate => Oxaloacetate. L-Aspartate + H2O + Oxygen <=> Oxaloacetate + Ammonia + Hydrogen peroxide (R00357, EC 1.4.3.16). Catalysed by L-aspartate oxidase: ACETK8_18490.
L-Asparagine => L-Aspartate. L-Asparagine + H2O <=> L-Aspartate + Ammonia (R00485, EC 3.5.1.1). Catalysed by L-asparaginase / beta-aspartyl-peptidase: ACETK8_01240, ACETK8_03860.
L-Aspartate <=> D-Aspartate (R00491, EC 5.1.1.13). Catalysed by aspartate racemase: ACETK8_04630, ACETK8_19875.
L-Aspartate => N6-(1,2-Dicarboxyethyl)-AMP. GTP + IMP + L-Aspartate <=> GDP + Orthophosphate + N6-(1,2-Dicarboxyethyl)-AMP (R01135, EC 6.3.4.4). Catalysed by adenylosuccinate synthase: ACETK8_06325.
N6-(1,2-Dicarboxyethyl)-AMP => Fumarate. N6-(1,2-Dicarboxyethyl)-AMP <=> Fumarate + AMP (R01083, EC 4.3.2.2). Catalysed by adenylosuccinate lyase: purB (ACETK8_16805).
L-Aspartate => N-Carbamoyl-L-aspartate. Carbamoyl phosphate + L-Aspartate <=> Orthophosphate + N-Carbamoyl-L-aspartate (R01397, EC 2.1.3.2). Catalysed by aspartate carbamoyltransferase catalytic subunit: ACETK8_09395.
L-Aspartate => N-(L-Arginino)succinate. ATP + L-Citrulline + L-Aspartate <=> AMP + Diphosphate + N-(L-Arginino)succinate (R01954, EC 6.3.4.5). Catalysed by argininosuccinate synthase: ACETK8_01265.
N-(L-Arginino)succinate => Fumarate. N-(L-Arginino)succinate <=> Fumarate + L-Arginine (R01086, EC 4.3.2.1). Catalysed by argininosuccinate lyase: argH (ACETK8_03460).
